MapMan bin: Cell wall organisation > hemicellulose > xyloglucan > biosynthesis > 1,2-alpha-fucosyltransferase (FUT)
Species: Arabidopsis thaliana
Database: MapMan bin assignment (PLAZA 5.0)
Identifier: 21.2.1.1.4
Parent bin: Cell wall organisation > hemicellulose > xyloglucan > biosynthesis

Genes assigned to this bin (9):
FT1, FUT10, FUT2, FUT3, FUT4, FUT5, FUT6, FUT8, FUT9
